Menaquinone biosynthesis in Streptomyces katrae

Class: Quinol/quinone metabolism. Proteins placed by automatic annotation (unreviewed entries).

Sub-pathway: menaquinol from 1,4-dihydroxy-2-naphthoate
Step 2 of 2: demethylmenaquinone methyltransferase (EC 2.1.1.163). Genes: menG (VR44_18135, A0A0F4JAR2)
  a 2-demethylmenaquinol + S-adenosyl-L-methionine = a menaquinol + S-adenosyl-L-homocysteine + H(+) [RHEA:42640]

Not placed at a step:
Member: futalosine hydrolase (EC 3.2.2.26). Genes: mqnB (VR44_15620, A0A0F4JFT5)
  futalosine + H2O = dehypoxanthine futalosine + hypoxanthine [RHEA:25904]
Member: aminodeoxyfutalosine synthase (EC 2.5.1.120). Genes: mqnE (VR44_22580, A0A0F4J5U9)
  3-[(1-carboxyvinyl)-oxy]benzoate + S-adenosyl-L-methionine + H2O = 6-amino-6-deoxyfutalosine + hydrogencarbonate + L-methionine + H(+) [RHEA:33075]
Member: cyclic dehypoxanthinyl futalosine synthase (EC 1.21.98.1). Genes: mqnC (VR44_18120, A0A0F4JB68)
  dehypoxanthine futalosine + S-adenosyl-L-methionine = cyclic dehypoxanthinylfutalosinate + 5'-deoxyadenosine + L-methionine + H(+) [RHEA:33083]
Member: 5,8-dihydroxy-2-naphthoate synthase (EC 4.1.99.29). Genes: mqnD (VR44_15625, A0A0F4JFP1)
  cyclic dehypoxanthinylfutalosinate = 1,4-dihydroxy-6-naphthoate + dihydroxyacetone [RHEA:33087]
Other members. Genes: VR44_18105 (A0A0F4JCD5)
